Path2Models BMID000000141846: Aflatoxin biosynthesis
Organism: Coccidioides immitis (strain RS)
1 reaction and 1 gene.
The model assigns no subsystems; reactions are grouped by the KEGG pathway of their KEGG reaction, so a group may be only a fragment of its pathway. Arrows are two-way because the pipeline did not curate directions.

1. Acetyl-CoA:carbon-dioxide ligase (ADP-forming), EC 6.4.1.2
   H(+) + malonyl-CoA(5-) + ADP + phosphate <-> acetyl-CoA(4-) + ATP + bicarbonate  (intracellular)
   Genes: CIMG_00827